Pathway: DNA replication - Thalassovita mediterranea
KEGG pathway tmd03030
Organism: Thalassovita mediterranea (Prokaryotes > Bacteria > Alphaproteobacteria > Thalassovita)
Projected from a reference pathway through KEGG orthologs, so not all of it need apply to this organism.
Class: Genetic Information Processing > Replication and repair

[Genes]
- dnaQ (KUV46_05785): DNA polymerase III subunit epsilon [K02342; EC 2.7.7.7]
- dnaE (KUV46_13610): DNA polymerase III subunit alpha [K02337; EC 2.7.7.7]
- KUV46_08410: DNA polymerase III subunit gamma/tau [K02343; EC 2.7.7.7]
- KUV46_12955: hypothetical protein [K02341; EC 2.7.7.7]
- holA (KUV46_05850): DNA polymerase III subunit delta [K02340; EC 2.7.7.7]
- KUV46_14525: DNA polymerase III subunit chi [K02339; EC 2.7.7.7]
- dnaN (KUV46_03715): DNA polymerase III subunit beta [K02338; EC 2.7.7.7]
- KUV46_14745: replicative DNA helicase [K02314; EC 5.6.2.3]
- dnaG (KUV46_01685): DNA primase [K02316; EC 2.7.7.101]
- ssb (KUV46_11850): single-stranded DNA-binding protein [K03111]
- rnhA (KUV46_00130): ribonuclease HI [K03469; EC 3.1.26.4]
- rnhB (KUV46_02375): ribonuclease HII [K03470; EC 3.1.26.4]
- polA (KUV46_01485): DNA polymerase I [K02335; EC 2.7.7.7]
- ligA (KUV46_02080): NAD-dependent DNA ligase LigA [K01972; EC 6.5.1.2]
